Pathway: Valine, leucine and isoleucine degradation - Verrucomicrobia bacterium S94
KEGG pathway vbs00280
Organism: Verrucomicrobia bacterium S94 (Prokaryotes > Bacteria > Verrucomicrobiota > unclassified Verrucomicrobia)
Projected from a reference pathway through KEGG orthologs, so not all of it need apply to this organism.
Class: Metabolism > Amino acid metabolism

Reactions
* L-Leucine <=> 4-Methyl-2-oxopentanoate. L-Leucine + 2-Oxoglutarate <=> 4-Methyl-2-oxopentanoate + L-Glutamate (R01090, EC 2.6.1.42). Catalysed by branched-chain amino acid aminotransferase: ilvE (EGM51_05110).
* 4-Methyl-2-oxopentanoate + Thiamin diphosphate => 3-Methyl-1-hydroxybutyl-ThPP. 4-Methyl-2-oxopentanoate + Thiamin diphosphate <=> 3-Methyl-1-hydroxybutyl-ThPP + CO2 (R07601, EC 1.2.4.4). Catalysed by 2-oxoisovalerate dehydrogenase E1 component: EGM51_15505.
* 3-Methyl-1-hydroxybutyl-ThPP + Enzyme N6-(lipoyl)lysine <=> [Dihydrolipoyllysine-residue (2-methylpropanoyl)transferase] S-(3-methylbutanoyl)dihydrolipoyllysine + Thiamin diphosphate (R07602, EC 1.2.4.4). Catalysed by 2-oxoisovalerate dehydrogenase E1 component: EGM51_15505.
* Enzyme N6-(dihydrolipoyl)lysine => Enzyme N6-(lipoyl)lysine. Enzyme N6-(dihydrolipoyl)lysine + NAD+ <=> Enzyme N6-(lipoyl)lysine + NADH + H+ (R07618, EC 1.8.1.4). Catalysed by dihydrolipoyl dehydrogenase: lpdA (EGM51_09055).
* 3-Methyl-2-oxobutanoic acid + Thiamin diphosphate => 2-Methyl-1-hydroxypropyl-ThPP. 3-Methyl-2-oxobutanoic acid + Thiamin diphosphate <=> 2-Methyl-1-hydroxypropyl-ThPP + CO2 (R07599, EC 1.2.4.4). Catalysed by 2-oxoisovalerate dehydrogenase E1 component: EGM51_15505.
* 2-Methyl-1-hydroxypropyl-ThPP + Enzyme N6-(lipoyl)lysine <=> [Dihydrolipoyllysine-residue (2-methylpropanoyl)transferase] S-(2-methylpropanoyl)dihydrolipoyllysine + Thiamin diphosphate (R07600, EC 1.2.4.4). Catalysed by 2-oxoisovalerate dehydrogenase E1 component: EGM51_15505.
* (S)-3-Methyl-2-oxopentanoic acid + Thiamin diphosphate => 2-Methyl-1-hydroxybutyl-ThPP. (S)-3-Methyl-2-oxopentanoic acid + Thiamin diphosphate <=> 2-Methyl-1-hydroxybutyl-ThPP + CO2 (R07603, EC 1.2.4.4). Catalysed by 2-oxoisovalerate dehydrogenase E1 component: EGM51_15505.
* Enzyme N6-(lipoyl)lysine + 2-Methyl-1-hydroxybutyl-ThPP => [Dihydrolipoyllysine-residue (2-methylpropanoyl)transferase] S-(2-methylbutanoyl)dihydrolipoyllysine + Thiamin diphosphate. 2-Methyl-1-hydroxybutyl-ThPP + Enzyme N6-(lipoyl)lysine <=> [Dihydrolipoyllysine-residue (2-methylpropanoyl)transferase] S-(2-methylbutanoyl)dihydrolipoyllysine + Thiamin diphosphate (R07604, EC 1.2.4.4). Catalysed by 2-oxoisovalerate dehydrogenase E1 component: EGM51_15505.
* Acetyl-CoA + Acetoacetyl-CoA => (S)-3-Hydroxy-3-methylglutaryl-CoA. (S)-3-Hydroxy-3-methylglutaryl-CoA + CoA <=> Acetyl-CoA + H2O + Acetoacetyl-CoA (R01978, EC 2.3.3.10). Catalysed by hydroxymethylglutaryl-CoA synthase: EGM51_07135.
* L-Valine <=> 3-Methyl-2-oxobutanoic acid. L-Valine + 2-Oxoglutarate <=> 3-Methyl-2-oxobutanoic acid + L-Glutamate (R01214, EC 2.6.1.42). Catalysed by branched-chain amino acid aminotransferase: ilvE.
* L-Isoleucine <=> (S)-3-Methyl-2-oxopentanoic acid. L-Isoleucine + 2-Oxoglutarate <=> (S)-3-Methyl-2-oxopentanoic acid + L-Glutamate (R02199, EC 2.6.1.42). Catalysed by branched-chain amino acid aminotransferase: ilvE.
